# Photosynthesis > photorespiration > glycine decarboxylase complex > glycine dehydrogenase component P-protein

Organism: Schrenkiella parvula
Source: MapMan bin assignment (PLAZA 5.0)

Genes assigned to this bin (2):
- Sp4g05960
- Sp7g30770

Identifier: 1.3.4.1
Parent bin: Photosynthesis > photorespiration > glycine decarboxylase complex
